Pathway: Taurine and hypotaurine metabolism - Niallia sp. Man26
KEGG pathway nil00430
Organism: Niallia sp. Man26 (Prokaryotes > Bacteria > Bacilli > Niallia)
The steps and any description are KEGG's general ones. This genome's genes are matched to them by orthology.
Only part of this genome's gene assignments is listed here.
Class: Metabolism > Metabolism of other amino acids

## Reactions
* Acetyl-CoA <=> Acetyl phosphate. Acetyl-CoA + Orthophosphate <=> CoA + Acetyl phosphate (R00230, EC 2.3.1.8). Catalysed by phosphate acetyltransferase: pta (L8T27_018425).
* L-Alanine <=> Pyruvate. L-Alanine + NAD+ + H2O <=> Pyruvate + Ammonia + NADH + H+ (R00396, EC 1.4.1.1). Catalysed by alanine dehydrogenase: ald (L8T27_018690).

## Modules complete in this genome
* Phosphate acetyltransferase-acetate kinase pathway, acetyl-CoA => acetate (M00579)
